MapMan bin: Cell wall organisation > cellulose > cellulose-hemicellulose network assembly > regulatory protein (CTL)
Species: Trochodendron aralioides
Database: MapMan bin assignment (PLAZA 5.0)
Identifier: 21.1.2.1
Parent bin: Cell wall organisation > cellulose > cellulose-hemicellulose network assembly

Genes assigned to this bin (2):
- TAR633G0822
- TAR636G2030
